L-cysteine biosynthesis in Caballeronia cordobensis

Class: Amino-acid biosynthesis. Proteins placed by automatic annotation (unreviewed entries).

Sub-pathway: L-cysteine from L-serine
Step 1 of 2: serine O-acetyltransferase (EC 2.3.1.30). Genes: AWB70_03037 (A0A158H848)
  L-serine + acetyl-CoA = O-acetyl-L-serine + CoA [RHEA:24560]
Step 2 of 2: cysteine synthase (EC 2.5.1.47). Genes: AWB70_07125 (A0A158JPG2)
  O-acetyl-L-serine + hydrogen sulfide = L-cysteine + acetate [RHEA:14829]
